octanoyl-[acyl-carrier protein] biosynthesis (mitochondria, yeast)

Organism: Spirodela polyrhiza
Source: SpirodelaCyc enzyme list, placed on PMN pathways by enzyme name (computationally predicted pathway/genome database)

Identifier: PWY-7388
Synonyms: octanoyl-ACP biosynthesis (mitochondria, yeast)
Pathway class: Fatty Acid Biosynthesis
Evidence in the reference record: computational

Reaction steps:
1. ATP + acetyl-CoA + hydrogen carbonate => ADP + phosphate + malonyl-CoA + H+ (EC 6.4.1.2; ACETYL-COA-CARBOXYLTRANSFER-RXN)
   enzyme: acetyl-CoA carboxylase, encoded by SPIPO0G0049300, SPIPO29G0028200, SPIPO12G0063600, SPIPO4G0043600, SPIPO4G0047600, SPIPO0G0127900, SPIPO0G0144600, SPIPO1G0034300, SPIPO15G0009000
2. malonyl-CoA + a soluble [acyl-carrier protein] => coenzyme A + a malonyl-[acp] (EC 2.3.1.39; MALONYL-COA-ACP-TRANSACYL-RXN)
   enzyme: [acyl-carrier-protein] S-malonyltransferase, encoded by SPIPO22G0028800
   follows step 8, 7, 3
3. an acetyl-[acp] + a malonyl-[acp] + H+ => a soluble [acyl-carrier protein] + an acetoacetyl-[acp] + CO2 (EC 2.3.1.41, 2.3.1.179; 3-OXOACYL-ACP-SYNTH-BASE-RXN)
   no enzyme is linked to this step in the database
4. an acetoacetyl-[acp] + NADPH + H+ => a (3R)-3-hydroxybutanoyl-[acp] + NADP+ (EC 1.1.1.100; RXN-9514)
   no enzyme is linked to this step in the database
5. a (3R)-3-hydroxybutanoyl-[acp] => H2O + a (2E)-but-2-enoyl-[acp] (EC 4.2.1.59; 4.2.1.58-RXN)
   no enzyme is linked to this step in the database
6. a (2E)-but-2-enoyl-[acp] + NADPH + H+ => a butanoyl-[acp] + NADP+ (EC 1.3.1.39, 1.3.1.10; RXN-9515)
   no enzyme is linked to this step in the database
7. a butanoyl-[acp] + a malonyl-[acp] + H+ => a 3-oxohexanoyl-[acp] + CO2 + a soluble [acyl-carrier protein] (EC 2.3.1.179, 2.3.1.41; RXN-9516)
   no enzyme is linked to this step in the database
   follows step 2
8. a 3-oxohexanoyl-[acp] + 2 NADPH + 3 H+ + a malonyl-[acp] => a 3-oxooctanoyl-[acp] + 2 NADP+ + H2O + CO2 + a soluble [acyl-carrier protein] (RXN-14972)
   no enzyme is linked to this step in the database
   follows step 2
9. a 3-oxooctanoyl-[acp] + 2 NADPH + 2 H+ => an octanoyl-[acp] + 2 NADP+ + H2O (RXN-14973)
   no enzyme is linked to this step in the database

Genes (10): SPIPO0G0049300, SPIPO29G0028200, SPIPO12G0063600, SPIPO4G0043600, SPIPO4G0047600, SPIPO0G0127900, SPIPO0G0144600, SPIPO1G0034300, SPIPO15G0009000, SPIPO22G0028800
